S-adenosyl-L-methionine biosynthesis in Mesorhizobium hawassense

Class: Amino-acid biosynthesis. Proteins placed by automatic annotation (unreviewed entries).

Sub-pathway: S-adenosyl-L-methionine from L-methionine
Step 1 of 1: methionine adenosyltransferase (EC 2.5.1.6). Genes: metK (DPM33_33575, A0A330H3Y8)
  L-methionine + ATP + H2O = S-adenosyl-L-methionine + phosphate + diphosphate [RHEA:21080]

Not placed at a step:
Other members. Genes: DPM33_34135 (A0A330H2J8)
